A KEGG organism pathway
Organism: Bradyrhizobium quebecense (Prokaryotes > Bacteria > Alphaproteobacteria > Bradyrhizobium)
Genes are placed on KEGG's reference pathway by orthology. The organism may not use every step.

Reaction sequence 1 (genes listed for only part of it):
(1) UDP-N-acetyl-alpha-D-glucosamine => UDP-3-O-(3-hydroxytetradecanoyl)-N-acetylglucosamine. (3R)-3-Hydroxytetradecanoyl-[acyl-carrier protein] + UDP-N-acetyl-alpha-D-glucosamine <=> Acyl-carrier protein + UDP-3-O-(3-hydroxytetradecanoyl)-N-acetylglucosamine (R04567, EC 2.3.1.129). Catalysed by UDP-N-acetylglucosamine acyltransferase: lpxA (J4P68_0000825).
(2) UDP-3-O-(3-hydroxytetradecanoyl)-N-acetylglucosamine => UDP-3-O-(3-hydroxytetradecanoyl)-D-glucosamine. UDP-3-O-(3-hydroxytetradecanoyl)-N-acetylglucosamine + H2O <=> UDP-3-O-(3-hydroxytetradecanoyl)-D-glucosamine + Acetate (R04587, EC 3.5.1.108). Catalysed by UDP-3-O-[3-hydroxymyristoyl] N-acetylglucosamine deacetylase: lpxC (J4P68_0008535).
(3) UDP-3-O-(3-hydroxytetradecanoyl)-D-glucosamine => UDP-2,3-bis(3-hydroxytetradecanoyl)glucosamine. UDP-3-O-(3-hydroxytetradecanoyl)-D-glucosamine + (3R)-3-Hydroxytetradecanoyl-[acyl-carrier protein] <=> UDP-2,3-bis(3-hydroxytetradecanoyl)glucosamine + Acyl-carrier protein (R04550, EC 2.3.1.191). Catalysed by UDP-3-O-[3-hydroxymyristoyl] glucosamine N-acyltransferase: lpxD (J4P68_0000840).
(4) UDP-2,3-bis(3-hydroxytetradecanoyl)glucosamine => Lipid X. UDP-2,3-bis(3-hydroxytetradecanoyl)glucosamine + H2O <=> UMP + Lipid X (R04549, EC 3.6.1.54). Catalysed by UDP-2,3-diacylglucosamine hydrolase: lpxI (J4P68_0000820).
(5) UDP-2,3-bis(3-hydroxytetradecanoyl)glucosamine + Lipid X => Lipid A disaccharide. UDP-2,3-bis(3-hydroxytetradecanoyl)glucosamine + Lipid X <=> UDP + Lipid A disaccharide (R04606, EC 2.4.1.182). Catalysed by lipid-A-disaccharide synthase: lpxB (J4P68_0000815).
(6) Lipid A disaccharide => 2,3,2'3'-Tetrakis(3-hydroxytetradecanoyl)-D-glucosaminyl-1,6-beta-D-glucosamine 1,4'-bisphosphate. ATP + Lipid A disaccharide <=> ADP + 2,3,2'3'-Tetrakis(3-hydroxytetradecanoyl)-D-glucosaminyl-1,6-beta-D-glucosamine 1,4'-bisphosphate (R04657, EC 2.7.1.130). Catalysed by tetraacyldisaccharide 4'-kinase: lpxK (J4P68_0012030).
(7) 2,3,2'3'-Tetrakis(3-hydroxytetradecanoyl)-D-glucosaminyl-1,6-beta-D-glucosamine 1,4'-bisphosphate => 3-Deoxy-D-manno-octulosonyl-lipid IV(A). 2,3,2'3'-Tetrakis(3-hydroxytetradecanoyl)-D-glucosaminyl-1,6-beta-D-glucosamine 1,4'-bisphosphate + CMP-3-deoxy-D-manno-octulosonate <=> 3-Deoxy-D-manno-octulosonyl-lipid IV(A) + CMP (R04658, EC 2.4.99.12). Catalysed by 3-deoxy-D-manno-octulosonic-acid transferase: J4P68_0012035.
(8) 3-Deoxy-D-manno-octulosonyl-lipid IV(A) => KDO2-lipid IVA. 3-Deoxy-D-manno-octulosonyl-lipid IV(A) + CMP-3-deoxy-D-manno-octulosonate <=> KDO2-lipid IVA + CMP (R05074, EC 2.4.99.13). Catalysed by 3-deoxy-D-manno-octulosonic-acid transferase: J4P68_0012035.
(9) KDO2-lipid IVA => Lauroyl-KDO2-lipid IV(A). Dodecanoyl-[acyl-carrier protein] + KDO2-lipid IVA <=> Lauroyl-KDO2-lipid IV(A) + Acyl-carrier protein (R05146, EC 2.3.1.241). Catalysed by Kdo2-lipid IVA lauroyltransferase/acyltransferase: J4P68_0035550.
(10) Lauroyl-KDO2-lipid IV(A) => KDO2-lipid A. Reaction R05075. No gene is listed for this step.

Further reactions:
  KDO2-lipid A => (S)-2-Hydroxymyristate-modified lipid A. KDO2-lipid A + 2-Oxoglutarate + Oxygen <=> (S)-2-Hydroxymyristate-modified lipid A + Succinate + CO2 (R12210, EC 1.14.11.-). Catalysed by beta-hydroxylase: J4P68_0006540.
  Octadecanoyl-[acyl-carrier protein] + H. pylori KDO2-lipid IVA <=> Stearoyl-KDO2-lipid IVA + Acyl-carrier protein (R12193, EC 2.3.1.-). Catalysed by Kdo2-lipid IVA lauroyltransferase/acyltransferase: J4P68_0035550.
  3-Deoxy-D-manno-octulosonyl-lipid IV(A) + CMP-3-deoxy-D-manno-octulosonate <=> Di[3-deoxy-D-manno-octulosonyl]-lipid IV(A) + CMP (R06285, EC 2.4.99.13). Catalysed by 3-deoxy-D-manno-octulosonic-acid transferase: J4P68_0012035.

Other genes on the map:
  waaF (J4P68_0006480): lipopolysaccharide heptosyltransferase II [K02843; EC 2.4.99.24]

Name of this pathway: Lipopolysaccharide biosynthesis - Bradyrhizobium quebecense
KEGG pathway bqb00540
Class: Metabolism > Glycan biosynthesis and metabolism

Lipopolysaccharide (LPS) is the major component of the outer membrane of Gram-negative bacteria consisting of three domains: a hydrophobic anchor called lipid A, a non-repeating core oligosaccharide (OS) and a repetitive glycan polymer called O-antigen or O-polysaccharide (O-PS). The enzymes for the biosynthesis of lipid A are well conserved among Gram-negative bacterial species. The core OS connecting lipid A with O-antigen is divided into inner and outer parts. Five core types, K-12 and R1-R4, are identified in Escherichia coli, with the common inner part composed of Kdo (ketodeoxyoctulosonic acid) and Hep (heptose) residues and the outer part made of various sugar residues. O-antigen is the most variable part used for serotyping of pathogenic Escherichia coli, where about 170 types are known. All three domains are involved in toxicity, pathogenicity, antimicrobial resistance and other activities.
